Pentose phosphate pathway in Sphingomonas trueperi

Class: Carbohydrate degradation. Proteins placed by automatic annotation (unreviewed entries).

Sub-pathway: D-glyceraldehyde 3-phosphate and beta-D-fructose 6-phosphate from D-ribose 5-phosphate and D-xylulose 5-phosphate (non-oxidative stage)
Step 2 of 3: transaldolase (EC 2.2.1.2). Genes: tal (GGR89_003320, A0A7X5Y0U4), tal (GGR89_003368, A0A7X5Y1P9)
  D-sedoheptulose 7-phosphate + D-glyceraldehyde 3-phosphate = D-erythrose 4-phosphate + beta-D-fructose 6-phosphate [RHEA:17053]

Sub-pathway: D-ribulose 5-phosphate from D-glucose 6-phosphate (oxidative stage)
Step 1 of 3: glucose-6-phosphate dehydrogenase (NADP(+)) (EC 1.1.1.49); glucose-6-phosphate dehydrogenase [NAD(P)(+)] (EC 1.1.1.363). Genes: zwf (GGR89_001810, A0A7X5XYV1), zwf (GGR89_003322, A0A7X5Y1M4)
  D-glucose 6-phosphate + NADP(+) = 6-phospho-D-glucono-1,5-lactone + NADPH + H(+) [RHEA:15841]
Step 2 of 3: 6-phosphogluconolactonase (EC 3.1.1.31). Genes: pgl (GGR89_001811, A0A7X5XY44)
  6-phospho-D-glucono-1,5-lactone + H2O = 6-phospho-D-gluconate + H(+) [RHEA:12556]

Not placed at a step:
Other members. Genes: GGR89_003321 (A0A7X5Y217)
